Pathway: Carbon fixation in photosynthetic organisms - Lotus japonicus
KEGG pathway lja00710
Organism: Lotus japonicus (Eukaryotes > Plants > Eudicots > Pea family)
Derived from the reference map by orthology, which does not show that the pathway is active here.
Class: Metabolism > Energy metabolism

[Reductive pentose phosphate cycle (Calvin cycle) (module M00165, complete in this genome)]
1) CO2 + D-Ribulose 1,5-bisphosphate => 3-Phospho-D-glycerate. D-Ribulose 1,5-bisphosphate + CO2 + H2O <=> 2 3-Phospho-D-glycerate (R00024, EC 4.1.1.39). Catalysed by ribulose-bisphosphate carboxylase large chain: Ljchlorog3v0000040.1 (Ljclg3v0000040.1), Ljmitog3v0000680.1 (Ljmtg3v0000680.1), Lj0g3v0054319.1; ribulose-bisphosphate carboxylase small chain: Lj1g3v4435400.1, Lj1g3v4435400.2, Lj4g3v2120370.1, Lj2g3v0179290.1, Lj1g3v3316260.1, Lj1g3v3316260.2, Lj1g3v3317360.1, Lj1g3v3317360.2.
2) 3-Phospho-D-glycerate => 3-Phospho-D-glyceroyl phosphate. ATP + 3-Phospho-D-glycerate <=> ADP + 3-Phospho-D-glyceroyl phosphate (R01512, EC 2.7.2.3). Catalysed by phosphoglycerate kinase: Lj3g3v0950490.1, Lj3g3v0950490.2, Lj3g3v0950510.2, Lj0g3v0081089.1.
3) 3-Phospho-D-glyceroyl phosphate => D-Glyceraldehyde 3-phosphate. D-Glyceraldehyde 3-phosphate + Orthophosphate + NAD+ <=> 3-Phospho-D-glyceroyl phosphate + NADH + H+ (R01061, EC 1.2.1.12). Catalysed by glyceraldehyde 3-phosphate dehydrogenase (phosphorylating): Lj3g3v0950150.1, Lj4g3v1388980.1, Lj0g3v0105409.1, Lj5g3v2152680.1, Lj5g3v2152680.2, Lj5g3v2152680.3. Alternatively: D-Glyceraldehyde 3-phosphate + Orthophosphate + NADP+ <=> 3-Phospho-D-glyceroyl phosphate + NADPH + H+ (R01063, EC 1.2.1.13). Catalysed by glyceraldehyde-3-phosphate dehydrogenase (NADP+) (phosphorylating): Lj1g3v3943580.1, Lj1g3v3385810.2.
4) D-Glyceraldehyde 3-phosphate <=> Glycerone phosphate (R01015, EC 5.3.1.1). Catalysed by triosephosphate isomerase (TIM): Lj0g3v0023849.1, Lj1g3v4668040.1, Lj0g3v0350789.1.
5) D-Glyceraldehyde 3-phosphate + Glycerone phosphate => D-Fructose 1,6-bisphosphate. D-Fructose 1,6-bisphosphate <=> Glycerone phosphate + D-Glyceraldehyde 3-phosphate (R01068, EC 4.1.2.13). Catalysed by fructose-bisphosphate aldolase, class I: Lj5g3v0711180.1, Lj2g3v2197650.1, Lj2g3v2197650.2, Lj3g3v3386710.1, Lj5g3v2169570.1, Lj4g3v1683080.1.
6) D-Fructose 1,6-bisphosphate => D-Fructose 6-phosphate. D-Fructose 1,6-bisphosphate + H2O <=> D-Fructose 6-phosphate + Orthophosphate (R00762, EC 3.1.3.11). Catalysed by fructose-1,6-bisphosphatase I: Lj1g3v3438870.1, Lj5g3v1950920.1, Lj6g3v2222140.1, Lj6g3v2222140.2, Lj0g3v0359349.1, Lj4g3v0385910.1.
7) D-Fructose 6-phosphate + D-Glyceraldehyde 3-phosphate <=> D-Erythrose 4-phosphate + D-Xylulose 5-phosphate (R01067, EC 2.2.1.1). Catalysed by transketolase: Lj5g3v2292500.1, Lj3g3v2737470.1, Lj3g3v2737470.3.
8) D-Erythrose 4-phosphate + Glycerone phosphate => Sedoheptulose 1,7-bisphosphate. Sedoheptulose 1,7-bisphosphate <=> Glycerone phosphate + D-Erythrose 4-phosphate (R01829, EC 4.1.2.13). Catalysed by fructose-bisphosphate aldolase, class I: Lj5g3v0711180.1, Lj2g3v2197650.1, Lj2g3v2197650.2, Lj3g3v3386710.1, Lj5g3v2169570.1, Lj4g3v1683080.1.
9) From the product of step 7: D-Erythrose 4-phosphate + D-Fructose 6-phosphate => Sedoheptulose 7-phosphate + D-Glyceraldehyde 3-phosphate. Sedoheptulose 7-phosphate + D-Glyceraldehyde 3-phosphate <=> D-Erythrose 4-phosphate + D-Fructose 6-phosphate (R08575, EC 2.2.1.2). Catalysed by transaldolase: Lj0g3v0120839.1, Lj1g3v3329130.2, Lj4g3v2871740.1, Lj4g3v2871740.2, Lj4g3v2871740.3.
10) From the product of step 8: Sedoheptulose 1,7-bisphosphate => Sedoheptulose 7-phosphate. Sedoheptulose 1,7-bisphosphate + H2O <=> Sedoheptulose 7-phosphate + Orthophosphate (R01845, EC 3.1.3.37). Catalysed by sedoheptulose-bisphosphatase: Lj0g3v0011699.1, Lj0g3v0065159.1, Lj0g3v0100069.1.
11) Sedoheptulose 7-phosphate + D-Glyceraldehyde 3-phosphate <=> D-Ribose 5-phosphate + D-Xylulose 5-phosphate (R01641, EC 2.2.1.1). Catalysed by transketolase: Lj5g3v2292500.1, Lj3g3v2737470.1, Lj3g3v2737470.3.
12) D-Ribose 5-phosphate <=> D-Ribulose 5-phosphate (R01056, EC 5.3.1.6). Catalysed by ribose 5-phosphate isomerase A: Lj6g3v1588720.1, Lj5g3v2166150.1, Lj5g3v2166160.1.
13) From the product of step 11: D-Xylulose 5-phosphate => D-Ribulose 5-phosphate. D-Ribulose 5-phosphate <=> D-Xylulose 5-phosphate (R01529, EC 5.1.3.1). Catalysed by ribulose-phosphate 3-epimerase: Lj1g3v3834260.1, Lj1g3v3834260.2, Lj4g3v1658720.1.
14) D-Ribulose 5-phosphate => D-Ribulose 1,5-bisphosphate. ATP + D-Ribulose 5-phosphate <=> ADP + D-Ribulose 1,5-bisphosphate (R01523, EC 2.7.1.19). Catalysed by phosphoribulokinase: Lj2g3v1536250.1.

[C4-dicarboxylic acid cycle, NAD - malic enzyme type (module M00171, complete in this genome)]
1) Phosphoenolpyruvate => Oxaloacetate. Orthophosphate + Oxaloacetate <=> H2O + Phosphoenolpyruvate + CO2 (R00345, EC 4.1.1.31). Catalysed by phosphoenolpyruvate carboxylase: Lj3g3v0428380.1, Lj3g3v0428390.1, Lj3g3v1061390.1, Lj0g3v0165109.1, Lj0g3v0165109.2, Lj0g3v0082729.1, Lj0g3v0198289.1, Lj5g3v1792310.2.
2) Oxaloacetate <=> L-Aspartate. L-Aspartate + 2-Oxoglutarate <=> Oxaloacetate + L-Glutamate (R00355, EC 2.6.1.1). Catalysed by aspartate aminotransferase, cytoplasmic: Lj1g3v2050900.1; aspartate aminotransferase, mitochondrial: Lj3g3v1517550.1, Lj3g3v1517550.2.
3) L-Aspartate <=> Oxaloacetate. Reaction R00355 (Lj1g3v2050900.1, Lj3g3v1517550.1, Lj3g3v1517550.2), as in step 2 of module M00171.
4) Oxaloacetate => (S)-Malate. (S)-Malate + NAD+ <=> Oxaloacetate + NADH + H+ (R00342, EC 1.1.1.37). Catalysed by malate dehydrogenase: Lj3g3v3752070.2, Lj6g3v0028890.1, Lj5g3v1201280.1; malate dehydrogenase: Lj2g3v1984320.1, Lj3g3v0428550.1, Lj3g3v0428550.2, Lj3g3v0428550.3, Lj0g3v0292959.1, Lj0g3v0169339.1, Lj4g3v1635340.1.
5) (S)-Malate => Pyruvate. (S)-Malate + NAD+ <=> Pyruvate + CO2 + NADH + H+ (R00214, EC 1.1.1.39). Catalysed by malate dehydrogenase (decarboxylating): Lj3g3v0618140.1, Lj3g3v0618140.2.
6) Pyruvate <=> L-Alanine. L-Alanine + 2-Oxoglutarate <=> Pyruvate + L-Glutamate (R00258, EC 2.6.1.2). Catalysed by alanine transaminase: Lj3g3v2575550.1, Lj3g3v2575550.2, Lj3g3v2575550.3; glutamate--glyoxylate aminotransferase: Lj2g3v1415440.1, Lj2g3v1415440.2, Lj2g3v1415440.3.
7) L-Alanine <=> Pyruvate. Reaction R00258 (Lj3g3v2575550.1, Lj3g3v2575550.2, Lj3g3v2575550.3, Lj2g3v1415440.1, Lj2g3v1415440.2, Lj2g3v1415440.3), as in step 6 of module M00171.
8) Pyruvate => Phosphoenolpyruvate. ATP + Pyruvate + Orthophosphate <=> AMP + Phosphoenolpyruvate + Diphosphate (R00206, EC 2.7.9.1). Catalysed by pyruvate, orthophosphate dikinase: Lj4g3v2375070.1.

[Further reactions]
* Oxaloacetate => Phosphoenolpyruvate. ATP + Oxaloacetate <=> ADP + Phosphoenolpyruvate + CO2 (R00341, EC 4.1.1.49). Catalysed by phosphoenolpyruvate carboxykinase (ATP): Lj2g3v1468280.1, Lj2g3v1468280.2, Lj1g3v2097280.1.
* (S)-Malate <=> Pyruvate + CO2. (S)-Malate + NADP+ <=> Pyruvate + CO2 + NADPH + H+ (R00216, EC 1.1.1.40). Catalysed by malate dehydrogenase (oxaloacetate-decarboxylating)(NADP+): Lj3g3v0276860.1, Lj1g3v2093260.1, Lj3g3v2318030.1, Lj4g3v3045110.1.

[Modules complete in this genome]
* C4-dicarboxylic acid cycle, phosphoenolpyruvate carboxykinase type (M00170)
* C4-dicarboxylic acid cycle, NAD - malic enzyme type (M00171)
* C4-dicarboxylic acid cycle, NADP - malic enzyme type (M00172)
* CAM (Crassulacean acid metabolism), dark (M00168)
* Reductive pentose phosphate cycle (Calvin cycle) (M00165)
* CAM (Crassulacean acid metabolism), light (M00169)
